Organism: Homo sapiens
Evidence: text mining, prediction, high-throughput screens or automatic expansion of pathway diagrams; not curated as such by hand

Text-mined or predicted regulation:
1. MAPK14 (Mitogen-activated protein kinase 14) acts on [this gene product] [NetworKIN; PMID 17570479]
2. YY1 (Transcriptional repressor protein YY1) represses transcription of [this gene product] [GEREDB, ReMap, DoRothEA confidence D; PMID 20457614]
3. Transcription factors without a cited paper, each regulates transcription of [this gene product]: AHR, ARNT, ATF3, BACH1, BATF, BMAL1, BRF2, CDX2, CEBPB, CREB1, CTCFL, DUX4, E2F6, EBF1, ELF1, EOMES, ERG, FOSL2, FOXO1, FOXP1, GABPA, GATA1, HIF1A, HNF4G, HOXB13, KDM5B, KLF5, KLF6, MAFK, MAX, MXI1, MYC, MYCN, MYOD1, NANOG, NME2, NR1H3, NR3C1, OTX2, PAX6, PAX8, PBX3, PGR, POU5F1, PPARG, RELA, RUNX2, SMAD3, SNAI2, SOX2, STAT3, TCF12, TEAD4, TERF1, TERF2, TP63, VDR, ZC3H8, ZNF750, ZNF92 [ReMap, DoRothEA confidence D]; CEBPA [ARACNe-GTEx, PAZAR, ReMap, DoRothEA confidence B]; CTCF, ESR1, FOS, GATA2, GATA3, HNF4A, MITF, TFAP2C, TP53 [PAZAR, ReMap, DoRothEA confidence B]; E2F1, EGR1, PRDM14, RUNX1, STAT1, TAL1 [PAZAR, DoRothEA confidence D]; FOXA1 [JASPAR, PAZAR, ReMap, DoRothEA confidence B]; FOXA2 [HOCOMOCO, JASPAR, ReMap, DoRothEA confidence C]; KLF4, MAFF [HOCOMOCO, ReMap, DoRothEA confidence C]; NFIC, TWIST1 [JASPAR, ReMap, DoRothEA confidence C]; RXRA, TEAD1 [ARACNe-GTEx, ReMap, DoRothEA confidence C]
4. Phosphorylation at Thr1843 by MAPK14 [KEA; PMID 17570479]

Target: TLN2
Identifier: Q9Y4G6
Protein name: Talin-2